Pathway: Glycerolipid metabolism - Oceanobacillus zhaokaii
KEGG pathway ocn00561
Organism: Oceanobacillus zhaokaii (Prokaryotes > Bacteria > Bacilli > Oceanobacillus)
Projected from a reference pathway through KEGG orthologs, so not all of it need apply to this organism.
Class: Metabolism > Lipid metabolism

Sulfoquinovosyldiacylglycerol (SQDG) biosynthesis, glucose-1P => SQDG (module M01048, partly present)
1. D-Glucose 1-phosphate => UDP-glucose. Reaction R00289. No gene is listed for this step.
2. UDP-glucose => UDP-6-sulfoquinovose. UDP-glucose + Sulfite <=> UDP-6-sulfoquinovose + H2O (R05775, EC 3.13.1.1). Catalysed by UDP-sulfoquinovose synthase: CUC15_10380.
3. UDP-6-sulfoquinovose + 1,2-Diacyl-sn-glycerol => Sulfoquinovosyldiacylglycerol. UDP-6-sulfoquinovose + 1,2-Diacyl-sn-glycerol <=> Sulfoquinovosyldiacylglycerol + UDP (R06867). Catalysed by sulfoquinovosyltransferase: CUC15_10375.

Further reactions
* 1-Acyl-sn-glycerol 3-phosphate => Phosphatidate. Phosphatidate + CoA <=> 1-Acyl-sn-glycerol 3-phosphate + Acyl-CoA (R02241, EC 2.3.1.51). Catalysed by 1-acyl-sn-glycerol-3-phosphate acyltransferase: CUC15_01990.
* Glycerol => sn-Glycerol 3-phosphate. ATP + Glycerol <=> ADP + sn-Glycerol 3-phosphate (R00847, EC 2.7.1.30). Catalysed by glycerol kinase: glpK (CUC15_14095).
* Acyl phosphate + sn-Glycerol 3-phosphate => 1-Acyl-sn-glycerol 3-phosphate. Acyl phosphate + sn-Glycerol 3-phosphate <=> 1-Acyl-sn-glycerol 3-phosphate + Orthophosphate (R12241, EC 2.3.1.275). Catalysed by acyl phosphate:glycerol-3-phosphate acyltransferase: CUC15_02835, CUC15_09810.
* 1,2-Diacyl-sn-glycerol => Phosphatidate. ATP + 1,2-Diacyl-sn-glycerol <=> ADP + Phosphatidate (R02240, EC 2.7.1.107). Catalysed by diacylglycerol kinase (ATP): CUC15_04170.
* 1,2-Diacyl-sn-glycerol => 3-D-Glucosyl-1,2-diacylglycerol. UDP-glucose + 1,2-Diacyl-sn-glycerol <=> UDP + 3-D-Glucosyl-1,2-diacylglycerol (R02689, EC 2.4.1.315). Catalysed by processive 1,2-diacylglycerol beta-glucosyltransferase: CUC15_08030, CUC15_14555.
* 3-D-Glucosyl-1,2-diacylglycerol => Diglucosyldiacylglycerol. 3-D-Glucosyl-1,2-diacylglycerol + UDP-glucose <=> Diglucosyldiacylglycerol + UDP (R04377, EC 2.4.1.315). Catalysed by processive 1,2-diacylglycerol beta-glucosyltransferase: CUC15_08030, CUC15_14555.
* Diglucosyldiacylglycerol => Glycerophosphoglycoglycerolipid. Phosphatidylglycerol + Diglucosyldiacylglycerol <=> 1,2-Diacyl-sn-glycerol + Glycerophosphoglycoglycerolipid (R05081, EC 2.7.8.20). Catalysed by lipoteichoic acid synthase: CUC15_11230, CUC15_18560.
* Digalactosyl-diacylglycerol => 1,2-Diacyl-3-beta-D-galactosyl-sn-glycerol. Digalactosyl-diacylglycerol + H2O <=> 1,2-Diacyl-3-beta-D-galactosyl-sn-glycerol + D-Galactose (R04470, EC 3.2.1.22). Catalysed by alpha-galactosidase: CUC15_17185.
* alpha-Kojibiosyldiacylglycerol => Glycerophosphoglycoglycerolipid. Phosphatidylglycerol + alpha-Kojibiosyldiacylglycerol <=> 1,2-Diacyl-sn-glycerol + Glycerophosphoglycoglycerolipid (R10849, EC 2.7.8.20). Catalysed by lipoteichoic acid synthase: CUC15_11230, CUC15_18560.
* Glycerone => Glycerone phosphate. Phosphoenolpyruvate + Glycerone <=> Pyruvate + Glycerone phosphate (R01012, EC 2.7.1.121). Catalysed by phosphoenolpyruvate---glycerone phosphotransferase subunit DhaK: CUC15_14090; phosphoenolpyruvate---glycerone phosphotransferase subunit DhaL: dhaL (CUC15_14085); phosphoenolpyruvate---glycerone phosphotransferase subunit DhaM: CUC15_14080.
* D-Glyceraldehyde <=> D-Glycerate. D-Glyceraldehyde + NAD+ + H2O <=> D-Glycerate + NADH + H+ (R01752, EC 1.2.1.3). Catalysed by aldehyde dehydrogenase (NAD+): CUC15_06180, CUC15_10950.
* D-Glycerate => 2-Phospho-D-glycerate. D-Glycerate + ATP <=> 2-Phospho-D-glycerate + ADP (R08572, EC 2.7.1.165). Catalysed by glycerate 2-kinase: CUC15_15435.
* Acyl-[acyl-carrier protein] => Acyl phosphate. Acyl-[acyl-carrier protein] + Orthophosphate <=> Acyl phosphate + Acyl-carrier protein (R12240, EC 2.3.1.274). Catalysed by phosphate acyltransferase: CUC15_08995.
